Organism: Arcticibacter tournemirensis. Proteins placed by automatic annotation (unreviewed entries).

Sub-pathway: heme O from protoheme
Step 1 of 1: heme o synthase (EC 2.5.1.141). Genes: cyoE (F1649_17285, A0A5M9H011)
  heme b + (2E,6E)-farnesyl diphosphate + H2O = Fe(II)-heme o + diphosphate [RHEA:28070]

Pathway: heme O biosynthesis (porphyrin-containing compound metabolism) in Arcticibacter tournemirensis.
